MapMan bin: Phytohormone action > auxin > conjugation and degradation > indole-3-acetic acid carboxyl methyltransferase (MES17)
Species: Manihot esculenta
Database: MapMan bin assignment (MapMan store resource 540)
Identifier: 11.2.3.2
Parent bin: Phytohormone action > auxin > conjugation and degradation

Genes assigned to this bin (1):
- LOC110618712 (methylesterase 17)
